Nitrogen metabolism in Thermoanaerobacterium saccharolyticum (strain DSM 8691 / JW/SL-YS485)
Subsystem of Path2Models BMID000000142116, a genome-scale metabolic model of Thermoanaerobacterium saccharolyticum (strain DSM 8691 / JW/SL-YS485). It holds 13 reactions and 13 genes.
The model assigns no subsystems; reactions are grouped by the KEGG pathway of their KEGG reaction, so a group may be only a fragment of its pathway. Arrows are two-way because the pipeline did not curate directions.

reaction | equation | compartment | EC | gene rule | PMID
L-Glutamate:ammonia ligase (ADP-forming) | H(+) + L-glutamine zwitterion + ADP + phosphate <-> NH4(+) + ATP + L-glutamate | intracellular | 6.3.1.2 | Tsac_1527 or Tsac_2029 | -
L-Glutamate:NADP+ oxidoreductase (transaminating) | H(+) + 2-oxoglutarate + L-glutamine zwitterion + NADPH <-> NADP(+) + 2 L-glutamate | intracellular | 1.4.1.13 | Tsac_2085 or Tsac_1857 or Tsac_2172 or Tsac_2210 or Tsac_2392 | -
L-glutamate:NAD+ oxidoreductase (transaminating) | H(+) + NADH(2-) + 2-oxoglutarate + L-glutamine zwitterion <-> NAD(+) + 2 L-glutamate | intracellular | 1.4.1.14 | Tsac_2085 or Tsac_1857 or Tsac_2172 or Tsac_2210 or Tsac_2392 | -
L-glutamate:NAD+ oxidoreductase (deaminating) | H2O + NAD(+) + L-glutamate <-> H(+) + NADH(2-) + NH4(+) + 2-oxoglutarate | intracellular | 1.4.1.2, 1.4.1.3, 1.4.1.4 | Tsac_2172 or Tsac_1857 or Tsac_2085 | -
L-Glutamate:NADP+ oxidoreductase (deaminating) | H2O + NADP(+) + L-glutamate <-> H(+) + NH4(+) + 2-oxoglutarate + NADPH | intracellular | 1.4.1.13, 1.4.1.2, 1.4.1.3, 1.4.1.4 | Tsac_1857 or Tsac_2085 or Tsac_2172 | -
NIRBD-RXN.c | 5 H(+) + 3 NADH(2-) + nitrite <-> NH4(+) + 2 H2O + 3 NAD(+) | intracellular | 1.6.6.-, 1.7.1.4 | Tsac_1487 | -
Nitrite reductase (NAD(P)H) | 5 H(+) + nitrite + 3 NADPH <-> NH4(+) + 2 H2O + 3 NADP(+) | intracellular | 1.7.1.4 | Tsac_1487 | -
reduced ferredoxin:dinitrogen oxidoreductase (ATP-hydrolysing) | 8 H(+) + 8 reduced ferredoxin + 16 H2O + 16 ATP + dinitrogen <-> 2 NH4(+) + 8 oxidized ferredoxin + 16 ADP + 16 phosphate + H2 | intracellular | 1.18.6.1 | Tsac_2238 or Tsac_2239 or Tsac_2240 | -
Ammonia:ferredoxin oxidoreductase | 7 H(+) + nitrite + 6 reduced ferredoxin <-> NH4(+) + 6 oxidized ferredoxin + 2 H2O | intracellular | 1.7.7.1 | Tsac_1487 | -
Reduced flavodoxin:dinitrogen oxidoreductase (ATP-hydrolysing) | H2O + ATP + 6 a reduced flavodoxin + dinitrogen <-> 2 NH4(+) + 6 an oxidized flavodoxin + ADP + phosphate | intracellular | 1.19.6.1 | Tsac_2238 or Tsac_2239 or Tsac_2240 | -
Carbon-dioxide:ammonia ligase (ADP-forming,carbamate-phosphorylating) | 3 H(+) + carbamoyl phosphate(2-) + 2 ADP + phosphate <-> CO(2) + NH4(+) + H2O + 2 ATP | intracellular | 6.3.4.16 | Tsac_0770 or Tsac_2625 | -
ammonia:ferricytochrome-c oxidoreductase | 6 H(+) + nitrite + 6 ferrocytochrome c <-> NH4(+) + 2 H2O + 6 ferricytochrome c | intracellular | 1.7.2.2 | Tsac_1487 | -
ATP:carbamate phosphotransferase | ATP + carbamate <-> carbamoyl phosphate(2-) + ADP | intracellular | 2.7.2.2, 6.3.4.16 | Tsac_0770 or Tsac_2625 | -

Genes: Tsac_2085, Tsac_1857, Tsac_2172, Tsac_2210, Tsac_2392, Tsac_1527, Tsac_2029, Tsac_1487, Tsac_2238, Tsac_2239, Tsac_2240, Tsac_0770, Tsac_2625